L-serine biosynthesis in Geodermatophilus telluris

Class: Amino-acid biosynthesis. Proteins placed by automatic annotation (unreviewed entries).

Sub-pathway: L-serine from 3-phospho-D-glycerate
Step 1 of 3: phosphoglycerate dehydrogenase (EC 1.1.1.95); 2-oxoglutarate reductase (EC 1.1.1.399). Genes: SAMN05660690_0130 (A0A1G6I1S9), SAMN05660690_4295 (A0A1G6V2C1)
  (2R)-3-phosphoglycerate + NAD(+) = 3-phosphooxypyruvate + NADH + H(+) [RHEA:12641]
  (R)-2-hydroxyglutarate + NAD(+) = 2-oxoglutarate + NADH + H(+) [RHEA:49612]
Step 2 of 3: phosphoserine transaminase (EC 2.6.1.52). Genes: serC (SAMN05660690_1567, A0A1G6LVA3)
  O-phospho-L-serine + 2-oxoglutarate = 3-phosphooxypyruvate + L-glutamate [RHEA:14329]
  4-(phosphooxy)-L-threonine + 2-oxoglutarate = (R)-3-hydroxy-2-oxo-4-phosphooxybutanoate + L-glutamate [RHEA:16573]
Step 3 of 3: phosphoserine phosphatase (EC 3.1.3.3). Genes: SAMN05660690_2039 (A0A1G6MVV4)
  O-phospho-D-serine + H2O = D-serine + phosphate [RHEA:24873]
  O-phospho-L-serine + H2O = L-serine + phosphate [RHEA:21208]
